Organism: Alternaria alternata. Proteins placed by automatic annotation (unreviewed entries).

Member: tRNA (guanine(46)-N(7))-methyltransferase (EC 2.1.1.33). Genes: TRM8 (CC77DRAFT_1026345, A0A177D275)
  guanosine(46) in tRNA + S-adenosyl-L-methionine = N(7)-methylguanosine(46) in tRNA + S-adenosyl-L-homocysteine [RHEA:42708]
Other members. Genes: CC77DRAFT_809992 (A0A177DQS3)

Pathway: N(7)-methylguanine-tRNA biosynthesis (trna modification) in Alternaria alternata.
